LPS core biosynthesis in Fluviicola chungangensis

Class: Bacterial outer membrane biogenesis. Proteins placed by automatic annotation (unreviewed entries).

Member: lipid IVA 3-deoxy-D-manno-octulosonic acid transferase (EC 2.4.99.12). Genes: FO442_07385 (A0A556N0J9)
  lipid IVA (E. coli) + CMP-3-deoxy-beta-D-manno-octulosonate = alpha-Kdo-(2->6)-lipid IVA (E. coli) + CMP + H(+) [RHEA:28066]
